Organism: Oryza sativa ssp. japonica
Source: MapMan bin assignment (PLAZA 5.0)

Genes assigned to this bin (1):
- Os02g0541325

MapMan bin: Lipid metabolism > glycerolipid biosynthesis > phosphatidylethanolamine > CDP-ethanolamine pathway > serine decarboxylase
Identifier: 5.2.4.1.1
Parent bin: Lipid metabolism > glycerolipid biosynthesis > phosphatidylethanolamine > CDP-ethanolamine pathway
